Pathway: Pyrimidine metabolism - Lactobacillus apis
KEGG pathway lapi00240
Organism: Lactobacillus apis (Prokaryotes > Bacteria > Bacilli > Lactobacillus)
Projected from a reference pathway through KEGG orthologs, so not all of it need apply to this organism.
Only part of this genome's gene assignments is listed here.
Class: Metabolism > Nucleotide metabolism

De novo pyrimidine biosynthesis, glutamine (+ PRPP) => UMP (module M00051, partly present)
1. L-Glutamine => Carbamoyl phosphate. 2 ATP + L-Glutamine + HCO3- + H2O <=> 2 ADP + Orthophosphate + L-Glutamate + Carbamoyl phosphate (R00575, EC 6.3.5.5). Catalysed by carbamoyl-phosphate synthase large subunit: DKL56_03910, DKL56_04905; carbamoyl-phosphate synthase small subunit: DKL56_03915, DKL56_04910.
2. Carbamoyl phosphate => N-Carbamoyl-L-aspartate. Carbamoyl phosphate + L-Aspartate <=> Orthophosphate + N-Carbamoyl-L-aspartate (R01397, EC 2.1.3.2). Catalysed by aspartate carbamoyltransferase catalytic subunit: DKL56_04920.
3. N-Carbamoyl-L-aspartate <=> (S)-Dihydroorotate. (S)-Dihydroorotate + H2O <=> N-Carbamoyl-L-aspartate (R01993, EC 3.5.2.3). Catalysed by dihydroorotase: DKL56_04915.
4. (S)-Dihydroorotate <=> Orotate. (S)-Dihydroorotate + Fumarate <=> Orotate + Succinate (R01867, EC 1.3.98.1). Catalysed by dihydroorotate dehydrogenase (fumarate): DKL56_04930.
5. Orotate + 5-Phospho-alpha-D-ribose 1-diphosphate <=> Orotidine 5'-phosphate. Orotidine 5'-phosphate + Diphosphate <=> Orotate + 5-Phospho-alpha-D-ribose 1-diphosphate (R01870, EC 2.4.2.10). Catalysed by orotate phosphoribosyltransferase: DKL56_04940.
6. Orotidine 5'-phosphate => UMP. Orotidine 5'-phosphate <=> UMP + CO2 (R00965, EC 4.1.1.23). Catalysed by orotidine-5'-phosphate decarboxylase: DKL56_04935.

Pyrimidine ribonucleotide biosynthesis, UMP => UDP/UTP,CDP/CTP (module M00052, partly present)
1. UMP <=> UDP. ATP + UMP <=> ADP + UDP (R00158, EC 2.7.4.22). Catalysed by uridylate kinase: DKL56_04530.
2. UDP <=> UTP. Reaction R00156.
3. UTP => CTP. ATP + UTP + Ammonia <=> ADP + Orthophosphate + CTP (R00571, EC 6.3.4.2). Catalysed by CTP synthase: DKL56_06490. Alternatively: ATP + UTP + L-Glutamine + H2O <=> ADP + Orthophosphate + CTP + L-Glutamate (R00573, EC 6.3.4.2). Catalysed by CTP synthase: DKL56_06490.
4. CTP <=> CDP. Reaction R00570.

Further reactions
dUTP => dUMP. dUTP + H2O <=> dUMP + Diphosphate (R02100, EC 3.6.1.23). Catalysed by dUTP diphosphatase: DKL56_05730.
dTMP => dTDP. ATP + dTMP <=> ADP + dTDP (R02094, EC 2.7.4.9). Catalysed by dTMP kinase: DKL56_05585.
Uracil => UMP. UMP + Diphosphate <=> Uracil + 5-Phospho-alpha-D-ribose 1-diphosphate (R00966, EC 2.4.2.9). Catalysed by uracil phosphoribosyltransferase: DKL56_03190; pyrimidine operon attenuation protein / uracil phosphoribosyltransferase: DKL56_04925.
Uridine => UMP. ATP + Uridine <=> ADP + UMP (R00964, EC 2.7.1.48). Catalysed by uridine kinase: DKL56_01905.
Uridine => UMP. UTP + Uridine <=> UDP + UMP (R00967). Catalysed by uridine kinase: DKL56_01905.
Uridine => UMP. GTP + Uridine <=> GDP + UMP (R00968, EC 2.7.1.48). Catalysed by uridine kinase: DKL56_01905.
Uridine => UMP. ITP + Uridine <=> IDP + UMP (R00970). Catalysed by uridine kinase: DKL56_01905.
Uridine => UMP. dGTP + Uridine <=> dGDP + UMP (R01880). Catalysed by uridine kinase: DKL56_01905.
Uridine => UMP. dTTP + Uridine <=> dTDP + UMP (R02097). Catalysed by uridine kinase: DKL56_01905.
Uridine => UMP. dCTP + Uridine <=> dCDP + UMP (R02327). Catalysed by uridine kinase: DKL56_01905.
Uridine => UMP. dUTP + Uridine <=> dUDP + UMP (R02332). Catalysed by uridine kinase: DKL56_01905.
dUMP => dUDP. ATP + dUMP <=> ADP + dUDP (R02098, EC 2.7.4.9). Catalysed by dTMP kinase: DKL56_05585.
Deoxyuridine => dUMP. ATP + Deoxyuridine <=> ADP + dUMP (R02099, EC 2.7.1.21). Catalysed by thymidine kinase: DKL56_03170.
Thymidine => dTMP. ATP + Thymidine <=> ADP + dTMP (R01567, EC 2.7.1.21). Catalysed by thymidine kinase: DKL56_03170.
UTP => dUTP. dUTP + Thioredoxin disulfide + H2O <=> UTP + Thioredoxin (R02023, EC 1.17.4.2). Catalysed by ribonucleoside-triphosphate reductase (thioredoxin): nrdJ (DKL56_00295).
Cytidine => CMP. ATP + Cytidine <=> ADP + CMP (R00513, EC 2.7.1.48). Catalysed by uridine kinase: DKL56_01905.
Cytidine => CMP. UTP + Cytidine <=> UDP + CMP (R00516). Catalysed by uridine kinase: DKL56_01905.
CMP <=> CDP. ATP + CMP <=> ADP + CDP (R00512, EC 2.7.4.25). Catalysed by CMP/dCMP kinase: DKL56_03710.
dCMP => dUMP. dCMP + H2O <=> dUMP + Ammonia (R01663, EC 3.5.4.12). Catalysed by dCMP deaminase: DKL56_06640.
dCMP <=> dCDP. ATP + dCMP <=> ADP + dCDP (R01665, EC 2.7.4.25). Catalysed by CMP/dCMP kinase: DKL56_03710.
Cytidine => CMP. GTP + Cytidine <=> GDP + CMP (R00517, EC 2.7.1.48). Catalysed by uridine kinase: DKL56_01905.
Cytidine => CMP. dATP + Cytidine <=> dADP + CMP (R01548). Catalysed by uridine kinase: DKL56_01905.
Cytidine => CMP. dGTP + Cytidine <=> dGDP + CMP (R02091). Catalysed by uridine kinase: DKL56_01905.
Cytidine => CMP. dCTP + Cytidine <=> dCDP + CMP (R02371). Catalysed by uridine kinase: DKL56_01905.
Cytidine => CMP. dUTP + Cytidine <=> dUDP + CMP (R02372). Catalysed by uridine kinase: DKL56_01905.
CTP => dCTP. dCTP + Thioredoxin disulfide + H2O <=> CTP + Thioredoxin (R02022, EC 1.17.4.2). Catalysed by ribonucleoside-triphosphate reductase (thioredoxin): nrdJ.
2',3'-Cyclic UMP => 3'-UMP. 2',3'-Cyclic UMP + H2O <=> 3'-UMP (R03538, EC 3.1.4.16). Catalysed by 2',3'-cyclic-nucleotide 2'-phosphodiesterase / 3'-nucleotidase: DKL56_02030, DKL56_03635.
3'-UMP => Uridine. 3'-UMP + H2O <=> Uridine + Orthophosphate (R01877, EC 3.1.3.6). Catalysed by 2',3'-cyclic-nucleotide 2'-phosphodiesterase / 3'-nucleotidase: DKL56_02030, DKL56_03635.
2',3'-Cyclic CMP => 3'-CMP. 2',3'-Cyclic CMP + H2O <=> 3'-CMP (R03929, EC 3.1.4.16). Catalysed by 2',3'-cyclic-nucleotide 2'-phosphodiesterase / 3'-nucleotidase: DKL56_02030, DKL56_03635.
3'-CMP => Cytidine. 3'-CMP + H2O <=> Cytidine + Orthophosphate (R02370, EC 3.1.3.6). Catalysed by 2',3'-cyclic-nucleotide 2'-phosphodiesterase / 3'-nucleotidase: DKL56_02030, DKL56_03635.
